D-alanine biosynthesis in Microcella frigidaquae

Class: Amino-acid biosynthesis. Proteins placed by automatic annotation (unreviewed entries).

Sub-pathway: D-alanine from L-alanine
Step 1 of 1: alanine racemase (EC 5.1.1.1). Genes: BJ959_001247 (A0A840X695)
  L-alanine = D-alanine [RHEA:20249]
